Tetrahydrofolate biosynthesis in Caminicella sporogenes DSM 14501

Class: Cofactor biosynthesis. Proteins placed by automatic annotation (unreviewed entries).

Sub-pathway: 2-amino-4-hydroxy-6-hydroxymethyl-7,8-dihydropteridine diphosphate from 7,8-dihydroneopterin triphosphate
Step 3 of 4: dihydroneopterin aldolase (EC 4.1.2.25). Genes: SAMN02745883_01070 (A0A1M6P202)
  7,8-dihydroneopterin = 6-hydroxymethyl-7,8-dihydropterin + glycolaldehyde [RHEA:10540]
Step 4 of 4: 2-amino-4-hydroxy-6-hydroxymethyldihydropteridine diphosphokinase (EC 2.7.6.3). Genes: SAMN02745883_01071 (A0A1M6P214)
  6-hydroxymethyl-7,8-dihydropterin + ATP = (7,8-dihydropterin-6-yl)methyl diphosphate + AMP + H(+) [RHEA:11412]

Sub-pathway: 7,8-dihydrofolate from 2-amino-4-hydroxy-6-hydroxymethyl-7,8-dihydropteridine diphosphate and 4-aminobenzoate
Step 1 of 2: dihydropteroate synthase (EC 2.5.1.15). Genes: SAMN02745883_01069 (A0A1M6P1S6)
  (7,8-dihydropterin-6-yl)methyl diphosphate + 4-aminobenzoate = 7,8-dihydropteroate + diphosphate [RHEA:19949]

Sub-pathway: 5,6,7,8-tetrahydrofolate from 7,8-dihydrofolate
Step 1 of 1: dihydrofolate reductase (EC 1.5.1.3). Genes: SAMN02745883_00578 (A0A1M6MJL7)
  (6S)-5,6,7,8-tetrahydrofolate + NADP(+) = 7,8-dihydrofolate + NADPH + H(+) [RHEA:15009]
